Organism: Nocardia colli. Proteins placed by automatic annotation (unreviewed entries).

Member: phenylacetate--CoA ligase (EC 6.2.1.30). Genes: paaF (F3087_07310, A0A5N0EIK2)
  2-phenylacetate + ATP + CoA = phenylacetyl-CoA + AMP + diphosphate [RHEA:20956]

Pathway: phenylacetate degradation (aromatic compound metabolism) in Nocardia colli.
